Protoheme biosynthesis in Mycobacterium attenuatum

Class: Porphyrin-containing compound metabolism. Proteins placed by automatic annotation (unreviewed entries).

Member: coproporphyrinogen III oxidase (coproporphyrin-forming) (EC 1.3.3.15). Genes: hemY (LAUMK136_02029, A0A498PZB8)
  coproporphyrinogen III + 3 O2 = coproporphyrin III + 3 H2O2 [RHEA:43436]
Member: coproporphyrin ferrochelatase (EC 4.99.1.9). Genes: hemH (LAUMK136_02357, A0A498PWW6)
  Fe-coproporphyrin III + 2 H(+) = coproporphyrin III + Fe(2+) [RHEA:49572]
